Lysine degradation - Azotobacter chroococcum
KEGG pathway acx00310
Organism: Azotobacter chroococcum (Prokaryotes > Bacteria > other Gammaproteobacteria > Azotobacter)
The steps and any description are KEGG's general ones. This genome's genes are matched to them by orthology.
Class: Metabolism > Amino acid metabolism

Lysine degradation, bacteria, L-lysine => glutarate => succinate/acetyl-CoA (module M00957, partly present)
1) L-Lysine => 5-Aminopentanamide. Reaction R00449. No gene is listed for this step.
2) 5-Aminopentanamide => 5-Aminopentanoate. Reaction R02273. No gene is listed for this step.
3) 5-Aminopentanoate <=> 5-Oxopentanoate. 5-Aminopentanoate + 2-Oxoglutarate <=> 5-Oxopentanoate + L-Glutamate (R02274, EC 2.6.1.48). Catalysed by 5-aminovalerate/4-aminobutyrate aminotransferase: gabT (Achr_4890).
4) 5-Oxopentanoate <=> Glutarate. 5-Oxopentanoate + NAD+ + H2O <=> Glutarate + NADH + H+ (R02401, EC 1.2.1.20). Catalysed by succinate-semialdehyde dehydrogenase / glutarate-semialdehyde dehydrogenase: gabD (Achr_3220).
5) Glutarate + 2-Oxoglutarate => (S)-2-Hydroxyglutarate + Succinate. Reaction R12216. No gene is listed for this step.
6) (S)-2-Hydroxyglutarate => 2-Oxoglutarate. Reaction R12217. No gene is listed for this step.
7) From the product of step 4: Glutarate => Glutaryl-CoA. Glutarate + Succinyl-CoA <=> Glutaryl-CoA + Succinate (R13035, EC 2.8.3.-). Catalysed by glutaryl-CoA transferase: Achr_1750.
8) Glutaryl-CoA => Crotonoyl-CoA. Glutaryl-CoA + Electron-transferring flavoprotein <=> Crotonoyl-CoA + Reduced electron-transferring flavoprotein + CO2 (R02488, EC 1.3.8.6). Catalysed by glutaryl-CoA dehydrogenase: gcdH (Achr_20900).
9) Crotonoyl-CoA => (S)-3-Hydroxybutanoyl-CoA. (S)-3-Hydroxybutanoyl-CoA <=> Crotonoyl-CoA + H2O (R03026, EC 4.2.1.17). Catalysed by enoyl-CoA hydratase: Achr_20990, Achr_31480; 3-hydroxyacyl-CoA dehydrogenase / enoyl-CoA hydratase / 3-hydroxybutyryl-CoA epimerase / enoyl-CoA isomerase: Achr_26410, fadB (Achr_28400).
10) (S)-3-Hydroxybutanoyl-CoA <=> Acetoacetyl-CoA. (S)-3-Hydroxybutanoyl-CoA + NAD+ <=> Acetoacetyl-CoA + NADH + H+ (R01975, EC 1.1.1.35). Catalysed by 3-hydroxyacyl-CoA dehydrogenase / enoyl-CoA hydratase / 3-hydroxybutyryl-CoA epimerase / enoyl-CoA isomerase: Achr_26410, fadB.
11) Acetoacetyl-CoA => Acetyl-CoA. 2 Acetyl-CoA <=> CoA + Acetoacetyl-CoA (R00238, EC 2.3.1.9). Catalysed by acetyl-CoA C-acetyltransferase: Achr_26420, phbA (Achr_22900), Achr_24110, Achr_21330, Achr_28480, Achr_33860.

Further reactions
[Dihydrolipoyllysine-residue succinyltransferase] S-glutaryldihydrolipoyllysine => Glutaryl-CoA. Glutaryl-CoA + Enzyme N6-(dihydrolipoyl)lysine <=> CoA + [Dihydrolipoyllysine-residue succinyltransferase] S-glutaryldihydrolipoyllysine (R02571, EC 2.3.1.61). Catalysed by 2-oxoglutarate dehydrogenase E2 component (dihydrolipoamide succinyltransferase): sucB (Achr_18100).
Enzyme N6-(dihydrolipoyl)lysine => Enzyme N6-(lipoyl)lysine. Enzyme N6-(dihydrolipoyl)lysine + NAD+ <=> Enzyme N6-(lipoyl)lysine + NADH + H+ (R07618, EC 1.8.1.4). Catalysed by dihydrolipoyl dehydrogenase: lpdA (Achr_18110).
